Type V secretion system in Candidatus Aminicenantes bacterium

Genome GCA_020344415.1 (Other_Bacteria); 1 of 4 orthologous groups present.

- TamB, Autotransporter translocation and assembly protein TamB (COG2911): JSV96_01595 (UCC40176.1, 1138 aa)
Not found in this genome: FhaC (COG2831), Hia (COG5295), EstA (COG5571)
